One subsystem of 1891094.4 (emmamglass/ProbioticsAndWomensHealth), a genome-scale metabolic model of Pandoraea fibrosis: 14 reactions and 16 genes.
The model file names no subsystems; reactions are grouped by the subsystem or pathway that their identifiers have in BiGG, VMH, KEGG or MetaCyc, so a group may be only a fragment of its pathway.
Gene identifiers with a prefix, such as pfib:PI93_017700, appear to be sequence matches in KEGG and can belong to other species.

1. Methenyltetrahydrofolate Cyclohydrolase, EC 3.5.4.9
   10-Formyltetrahydrofolate + H+ ⇌ 5-10-Methenyltetrahydrofolate + H2O  (cytosol)
   Genes: pfib:PI93_017700

2. Methylenetetrahydrofolate Dehydrogenase (Nadp+), EC 1.5.1.5
   NADPH + 5-10-Methenyltetrahydrofolate ⇌ 5-10-Methylenetetrahydrofolate + NADP  (cytosol)
   Genes: pfib:PI93_017700

3. 5-Methyltetrahydrofolate:Nad+ Oxidoreductase, EC 1.5.1.20
   NADH + H+ + 5-10-Methylenetetrahydrofolate ⇌ 5-Methyltetrahydrofolate + NAD  (cytosol)
   Genes: pfib:PI93_001330 or bbar:RHAL1_02630

4. 5,10-methylenetetrahydrofolate reductase (FADH)-(NADP), EC 1.5.1.20
   NADPH + H+ + 5-10-Methylenetetrahydrofolate ⇌ NADP + 5-Methyltetrahydrofolate  (cytosol)
   Genes: pfib:PI93_001330 or bbar:RHAL1_02630

5. N2-Formyl-N1-(5-phospho-D-ribosyl)glycinamide formyltransferase, EC 2.1.2.2
   2 H+ + Tetrahydrofolate + N-Formyl-GAR ⇌ GAR + H2O + 5-10-Methenyltetrahydrofolate  (cytosol)
   Genes: pfib:PI93_017465 or pfib:PI93_008775

6. RXN-6321, EC 2.1.2.10
   5-Formyltetrahydrofolate + H+ → H2O + 5-10-Methenyltetrahydrofolate  (cytosol)
   Genes: nmv:NITMOv2_0944 or pfib:PI93_023820

7. 5-Formyltetrahydrofolate Cyclo-Ligase, EC 6.3.3.2
   ATP + 5-Formyltetrahydrofolate → ADP + Phosphate + 5-10-Methenyltetrahydrofolate  (cytosol)
   Genes: lpil:LIP_0154 or pfib:PI93_001485

8. 10-Formyltetrahydrofolate:L-methionyl-tRNA N-formyltransferase, EC 2.1.2.9
   L-Methionyl-tRNA + 10-Formyltetrahydrofolate ⇌ N-Formylmethionyl-tRNA + H+ + Tetrahydrofolate  (cytosol)
   Genes: pfib:PI93_016875 or exm:U719_10860 or pol:Bpro_4173 or pfib:PI93_000875 or tmr:Tmar_0918

9. 5,6,7,8-Tetrahydrofolate:Nadp+ Oxidoreductase, EC 1.5.1.3
   Folate + 2 NADPH + 2 H+ ⇌ 2 NADP + Tetrahydrofolate  (cytosol)
   Genes: this:HZT40_08735 or pfib:PI93_019020

10. 5,6,7,8-tetrahydrofolate:NADP+ oxidoreductase, EC 1.5.1.3
   NADP + Tetrahydrofolate ⇌ NADPH + H+ + Dihydrofolate  (cytosol)
   Genes: this:HZT40_08735 or pfib:PI93_019020

11. Dihydrofolate:NAD+ oxidoreductase, EC 1.5.1.3
   NAD + Dihydrofolate ⇌ NADH + H+ + Folate  (cytosol)
   Genes: this:HZT40_08735 or pfib:PI93_019020

12. 5,6,7,8-Tetrahydrofolate:NAD+ oxidoreductase, EC 1.5.1.3
   2 NAD + Tetrahydrofolate ⇌ 2 NADH + 2 H+ + Folate  (cytosol)
   Genes: this:HZT40_08735 or pfib:PI93_019020

13. Dihydrofolate:NADP+ oxidoreductase, EC 1.5.1.3
   NADP + Dihydrofolate ⇌ NADPH + H+ + Folate  (cytosol)
   Genes: this:HZT40_08735 or pfib:PI93_019020

14. 5,6,7,8-Tetrahydrofolate:NAD+ oxidoreductase, EC 1.5.1.3
   NADH + H+ + Dihydrofolate ⇌ NAD + Tetrahydrofolate  (cytosol)
   Genes: this:HZT40_08735 or pfib:PI93_019020

Genes: pfib:PI93_017700, nmv:NITMOv2_0944, pfib:PI93_023820, lpil:LIP_0154, pfib:PI93_001485, pfib:PI93_001330, bbar:RHAL1_02630, pfib:PI93_017465, pfib:PI93_008775, pfib:PI93_016875, exm:U719_10860, pol:Bpro_4173, pfib:PI93_000875, tmr:Tmar_0918, this:HZT40_08735, pfib:PI93_019020

Subsystem: One carbon pool by folate